One subsystem of AGORA2 Enterococcus faecalis ERR1203928, a genome-scale metabolic model of Enterococcus faecalis ERR1203928, version 2.01: 23 reactions and 17 genes.

1. Carbamoyl-Phosphate Synthase (Glutamine-Hydrolysing), EC 6.3.5.5
   2 ATP + L-glutamine + H2O + Bicarbonate => 2 ADP + Carbamoyl phosphate + L-glutamate + 2 H+ + phosphate  (cytosol)
   Genes: ERR1203928.contigs.RAST.CDS.2163 and ERR1203928.contigs.RAST.CDS.2164

2. aspartate carbamoyltransferase, EC 2.1.3.2
   L-aspartate + Carbamoyl phosphate => N-Carbamoyl-L-aspartate + H+ + phosphate  (cytosol)
   Genes: ERR1203928.contigs.RAST.CDS.2161

3. Dihydroorotase, EC 3.5.2.3
   (S)-dihydroorotate + H2O <=> N-Carbamoyl-L-aspartate + H+  (cytosol)
   Genes: ERR1203928.contigs.RAST.CDS.2162

4. CTP Synthase (Glutamine), EC 6.3.4.2
   ATP + L-glutamine + H2O + UTP => ADP + CTP + L-glutamate + 2 H+ + phosphate  (cytosol)
   Genes: ERR1203928.contigs.RAST.CDS.1841

5. dihydoorotic acid dehydrogenase (quinone8), EC 1.3.5.2
   (S)-dihydroorotate + Ubiquinone-8 => Orotate + Ubiquinol-8  (cytosol)
   Genes: (ERR1203928.contigs.RAST.CDS.972 or ERR1203928.contigs.RAST.CDS.2166) and ERR1203928.contigs.RAST.CDS.2165

6. Orotidine-5-phosphate pyrophosphate phosphoribosyltransferase, EC 2.4.2.10
   Orotate + 5-Phospho-alpha-D-ribose 1-diphosphate => Orotidine 5-phosphate + Diphosphate  (cytosol)
   Genes: ERR1203928.contigs.RAST.CDS.2168

7. Orotidine-5-Phosphate Decarboxylase, EC 4.1.1.23
   H+ + Orotidine 5-phosphate => CO2 + UMP  (cytosol)
   Genes: ERR1203928.contigs.RAST.CDS.2167

8. dihydroorotic acid (menaquinone-8), EC 1.3.5.2
   (S)-dihydroorotate + Menaquinone 8 => Menaquinol 8 + Orotate  (cytosol)
   Genes: ERR1203928.contigs.RAST.CDS.2165 and (ERR1203928.contigs.RAST.CDS.972 or ERR1203928.contigs.RAST.CDS.2166)

9. Uridine Kinase (ATP:Uridine), EC 2.7.1.213, 2.7.1.48
   ATP + Uridine => ADP + H+ + UMP  (cytosol)
   Genes: ERR1203928.contigs.RAST.CDS.128

10. cytidine kinase (dCTP:Cytidine), EC 2.7.1.48
   Cytidine + dCTP => CMP + dCDP + H+  (cytosol)
   Genes: ERR1203928.contigs.RAST.CDS.128

11. cytidine kinase (dUTP:Cytidine), EC 2.7.1.48
   Cytidine + dUTP => CMP + dUDP + H+  (cytosol)
   Genes: ERR1203928.contigs.RAST.CDS.128

12. cytidine kinase (dATP:Cytidine), EC 2.7.1.48
   Cytidine + dATP => CMP + dADP + H+  (cytosol)
   Genes: ERR1203928.contigs.RAST.CDS.128

13. cytidine kinase (dGTP:Cytidine), EC 2.7.1.48
   Cytidine + dGTP => CMP + dGDP + H+  (cytosol)
   Genes: ERR1203928.contigs.RAST.CDS.128

14. cytidine kinase (dTTP:Cytidine), EC 2.7.1.48
   Cytidine + dTTP => CMP + dTDP + H+  (cytosol)
   Genes: ERR1203928.contigs.RAST.CDS.128

15. uridine kinase (GTP:Uridine), EC 2.7.1.48
   GTP + Uridine => GDP + H+ + UMP  (cytosol)
   Genes: ERR1203928.contigs.RAST.CDS.128

16. uridine kinase (ITP:Uridine), EC 2.7.1.48
   ITP(3-) + Uridine => H+ + IDP(3-) + UMP  (cytosol)
   Genes: ERR1203928.contigs.RAST.CDS.128

17. uridine kinase (UTP:Uridine), EC 2.7.1.48
   Uridine + UTP => H+ + UDP + UMP  (cytosol)
   Genes: ERR1203928.contigs.RAST.CDS.128

18. uridine kinase (dCTP:Uridine), EC 2.7.1.48
   dCTP + Uridine => dCDP + H+ + UMP  (cytosol)
   Genes: ERR1203928.contigs.RAST.CDS.128

19. uridine kinase (dUTP:Uridine), EC 2.7.1.48
   dUTP + Uridine => dUDP + H+ + UMP  (cytosol)
   Genes: ERR1203928.contigs.RAST.CDS.128

20. uridine kinase (dATP:Uridine), EC 2.7.1.48
   dATP + Uridine => dADP + H+ + UMP  (cytosol)
   Genes: ERR1203928.contigs.RAST.CDS.128

21. uridine kinase (dGTP:Uridine), EC 2.7.1.48
   dGTP + Uridine => dGDP + H+ + UMP  (cytosol)
   Genes: ERR1203928.contigs.RAST.CDS.128

22. uridine kinase (dTTP:Uridine), EC 2.7.1.48
   dTTP + Uridine => dTDP + H+ + UMP  (cytosol)
   Genes: ERR1203928.contigs.RAST.CDS.128

23. yUMP synthetase, EC 4.2.1.70
   alpha-D-Ribose 5-phosphate + uracil <=> H2O + Pseudouridine 5-phosphate  (cytosol)
   Genes: ((ERR1203928.contigs.RAST.CDS.700 or ERR1203928.contigs.RAST.CDS.1204) and ERR1203928.contigs.RAST.CDS.1979) or (unknown gene and ERR1203928.contigs.RAST.CDS.1403 and ERR1203928.contigs.RAST.CDS.2158 and unknown gene and ERR1203928.contigs.RAST.CDS.2337 and unknown gene)

Subsystem: Pyrimidine synthesis